Organism: Elaeis guineensis
Source: MapMan bin assignment (PLAZA 5.0)

Genes assigned to this bin (1):
- p5.00_sc00055_p0051

MapMan bin: Protein modification > protein folding > nascent polypeptide chaperone (TF)
Identifier: 18.13.3
Parent bin: Protein modification > protein folding
